Pathway: Taurine and hypotaurine metabolism - Rhizobium jaguaris
KEGG pathway rjg00430
Organism: Rhizobium jaguaris (Prokaryotes > Bacteria > Alphaproteobacteria > Rhizobium)
Genes are placed on KEGG's reference pathway by orthology. The organism may not use every step.
Class: Metabolism > Metabolism of other amino acids

Phosphate acetyltransferase-acetate kinase pathway, acetyl-CoA => acetate (module M00579, complete in this genome):
1. Acetyl-CoA <=> Acetyl phosphate. Acetyl-CoA + Orthophosphate <=> CoA + Acetyl phosphate (R00230, EC 2.3.1.8). Catalysed by phosphate acetyltransferase: CCGE525_22230.
2. Acetyl phosphate <=> Acetate. ATP + Acetate <=> ADP + Acetyl phosphate (R00315, EC 2.7.2.1). Catalysed by acetate kinase: CCGE525_22225.

Further reactions:
L-Glutamate => 2-Oxoglutarate. L-Glutamate + NAD+ + H2O <=> 2-Oxoglutarate + Ammonia + NADH + H+ (R00243, EC 1.4.1.2). Catalysed by glutamate dehydrogenase: CCGE525_22035.
Taurine => 5-L-Glutamyl-taurine. (5-L-Glutamyl)-peptide + Taurine <=> Peptide + 5-L-Glutamyl-taurine (R01687, EC 2.3.2.2). Catalysed by gamma-glutamyltranspeptidase / glutathione hydrolase: ggt (CCGE525_16565), CCGE525_22345, CCGE525_30395, ggt (CCGE525_30540), CCGE525_31235.
L-Alanine <=> Pyruvate. L-Alanine + NAD+ + H2O <=> Pyruvate + Ammonia + NADH + H+ (R00396, EC 1.4.1.1). Catalysed by alanine dehydrogenase: ald (CCGE525_09180).

Modules complete in this genome:
Phosphate acetyltransferase-acetate kinase pathway, acetyl-CoA => acetate (M00579)
